Phosphatidylglycerol biosynthesis in Actinobacillus lignieresii

Class: Phospholipid metabolism. Proteins placed by automatic annotation (unreviewed entries).

Sub-pathway: phosphatidylglycerol from CDP-diacylglycerol
Step 2 of 2: phosphatidylglycerophosphatase (EC 3.1.3.27). Genes: pgpA (NCTC4191_00240, A0A380TQB2)
  a 1,2-diacyl-sn-glycero-3-phospho-(1'-sn-glycero-3'-phosphate) + H2O = a 1,2-diacyl-sn-glycero-3-phospho-(1'-sn-glycerol) + phosphate [RHEA:33751]
